EMBL GEMs Isosphaera pallida ATCC 43644: Transport, Outer Membrane
Organism: Isosphaera pallida ATCC 43644
8 reactions and 1 gene.
The model file names no subsystems; reactions are grouped by the subsystem or pathway that their identifiers have in BiGG, VMH, KEGG or MetaCyc, so a group may be only a fragment of its pathway.

1. Benzaldehyde transport via diffusion (Extra-organism to periplasm)
   Benzaldehyde [periplasm] ⇌ Benzaldehyde [extracellular space]

2. Benzoate transport via diffusion (extracellular to periplasm)
   Benzoate [extracellular space] ⇌ Benzoate [periplasm]

3. Deoxyadenosine transport via diffusion (extracellular to periplasm)
   Deoxyadenosine [extracellular space] ⇌ Deoxyadenosine [periplasm]

4. Deoxycytidine transport via diffusion (extracellular to periplasm)
   Deoxycytidine [extracellular space] ⇌ Deoxycytidine [periplasm]

5. Deoxyuridine transport via diffusion (extracellular to periplasm)
   Deoxyuridine [extracellular space] ⇌ Deoxyuridine [periplasm]

6. 4-hydroxyphenylacetate transport via diffusion (extracellular to periplasm)
   4-Hydroxyphenylacetate [extracellular space] ⇌ 4-Hydroxyphenylacetate [periplasm]
   Genes: WP_013563218.1

7. KDO(2)-lipid IV A transport via vector (periplasm to extracellular)
   KDO(2)-lipid IV(A) [periplasm] → KDO(2)-lipid IV(A) [extracellular space]

8. Protoheme transport irreversible out via diffusion (periplasm to extracellular)
   Protoheme [periplasm] → Protoheme [extracellular space]